Rhodococcus aetherivorans CBO21-1

Carbohydrate-active enzymes of this genome, by CAZy family (locus or protein name [GenBank protein]).
Taxonomy ID: 191292
Lineage: cellular organisms; Bacteria; Bacillati; Actinomycetota; Actinomycetes; Mycobacteriales; Nocardiaceae; Rhodococcus
Glycoside Hydrolases (GH) in 43 proteins; GlycosylTransferases (GT) in 54 proteins; Carbohydrate Esterases (CE) in 5 proteins; Carbohydrate-Binding Modules (CBM) in 5 proteins

GH1
  LRQ66_09995 [UGQ43579.1]
GH3
  LRQ66_02160 [UGQ42159.1]
  LRQ66_23210 [UGQ41009.1]
GH13
  LRQ66_14690 [UGQ39451.1]
  LRQ66_19065 (TreS) [UGQ40252.1]
  LRQ66_11120 [UGQ43773.1]
  LRQ66_09815 (TreY) [UGQ43545.1]
  LRQ66_14160 [UGQ39359.1]
GH15
  LRQ66_26285 [UGQ41565.1]
  LRQ66_21415 (OtsB) [UGQ40683.1]
  LRQ66_03070 [UGQ42331.1]
  LRQ66_08660 [UGQ43335.1]
  LRQ66_08870 [UGQ43373.1]
GH23
  LRQ66_04065 [UGQ42505.1]
GH26
  LRQ66_12270 [UGQ43980.1]
GH43
  LRQ66_21980 [UGQ40783.1]
GH57
  LRQ66_08315 [UGQ43274.1]
GH63
  LRQ66_25315 [UGQ41385.1]
GH65
  LRQ66_22195 [UGQ40821.1]
  LRQ66_21345 (OtsB) [UGQ40671.1]
  LRQ66_14370 (OtsB) [UGQ39398.1]
GH76
  LRQ66_04160 [UGQ42522.1]
GH77
  LRQ66_15215 (MalQ) [UGQ39547.1]
GH140
  LRQ66_21310 [UGQ40664.1]
GH178
  LRQ66_19630 [UGQ40354.1]
GH183
  LRQ66_22375 [UGQ40857.1]
  LRQ66_00015 [UGQ41768.1]
  LRQ66_25120 [UGQ41349.1]
  LRQ66_02230 [UGQ44518.1]
GHnc
  LRQ66_03530 [UGQ42407.1]
  LRQ66_22730 (fragment) [UGQ40924.1]
  LRQ66_17305 [UGQ39935.1]
  LRQ66_16470 [UGQ39782.1]
  LRQ66_18930 [UGQ40226.1]
  LRQ66_05380 [UGQ42746.1]
  LRQ66_17840 [UGQ40035.1]
  LRQ66_16705 [UGQ39823.1]
  LRQ66_17430 [UGQ39959.1]
  LRQ66_11145 (fragment) [UGQ43778.1]
GT1
  LRQ66_13055 [UGQ44119.1]
GT2
  LRQ66_03640 [UGQ42426.1]
  LRQ66_17630 [UGQ39997.1]
  LRQ66_19055 [UGQ40250.1]
  LRQ66_06355 (MftF) [UGQ42922.1]
  LRQ66_23435 [UGQ41044.1]
  LRQ66_23585 [UGQ41068.1]
  LRQ66_23440 [UGQ44450.1]
  LRQ66_09470 [UGQ43483.1]
  LRQ66_23425 [UGQ41042.1]
  LRQ66_23410 [UGQ41039.1]
  LRQ66_12280 [UGQ43982.1]
  LRQ66_11085 [UGQ43766.1]
  LRQ66_07545 [UGQ43140.1]
  LRQ66_17595 [UGQ39991.1]
  LRQ66_17540 [UGQ39980.1]
GT4
  LRQ66_19640 [UGQ40356.1]
  LRQ66_03735 [UGQ42444.1]
  LRQ66_02115 [UGQ42150.1]
  LRQ66_05750 [UGQ42813.1]
  LRQ66_09390 [UGQ43470.1]
  LRQ66_20390 [UGQ40492.1]
  LRQ66_17555 [UGQ39983.1]
  LRQ66_08310 [UGQ43273.1]
  LRQ66_23605 [UGQ41072.1]
  LRQ66_16510 (GlgA) [UGQ39789.1]
  LRQ66_17615 [UGQ39994.1]
  LRQ66_05370 (MshA) [UGQ42744.1]
  LRQ66_12510 [UGQ44025.1]
  LRQ66_01470 [UGQ42032.1]
  LRQ66_03720 [UGQ42441.1]
GT20
  LRQ66_20775 [UGQ44418.1]
  LRQ66_10165 [UGQ43609.1]
GT26+GT2
  LRQ66_17600 [UGQ39992.1]
GT28
  LRQ66_09550 (MurG) [UGQ43498.1]
GT35
  LRQ66_14685 (GlgP) [UGQ39450.1]
GT39
  LRQ66_17920 [UGQ44378.1]
GT51
  LRQ66_21935 [UGQ44431.1]
  LRQ66_02545 [UGQ42233.1]
  LRQ66_25875 [UGQ41488.1]
  LRQ66_25810 [UGQ41476.1]
GT53
  LRQ66_23510 [UGQ41056.1]
  LRQ66_23515 [UGQ41057.1]
GT81
  LRQ66_16535 [UGQ39794.1]
GT83
  LRQ66_23420 [UGQ41041.1]
GT85
  LRQ66_23485 [UGQ44452.1]
GT87
  LRQ66_16685 (fragment) [UGQ39820.1]
  LRQ66_27340 [UGQ41765.1]
GT89
  LRQ66_23570 [UGQ44455.1]
GT119
  LRQ66_09545 (FtsW) [UGQ43497.1]
  LRQ66_24755 [UGQ41281.1]
GTnc
  LRQ66_17520 [UGQ39976.1]
  LRQ66_03725 [UGQ42442.1]
CE1
  LRQ66_19170 [UGQ44400.1]
  LRQ66_23565 [UGQ41065.1]
CE4
  LRQ66_22670 [UGQ40912.1]
CE14
  LRQ66_17290 (McA) [UGQ39932.1]
  LRQ66_16655 (MshB) [UGQ39815.1]
CBM48+GH13
  LRQ66_09820 (GlgX) [UGQ43546.1]
  LRQ66_09725 (TreZ) [UGQ43528.1]
  LRQ66_14695 (GlgB) [UGQ39452.1]
  LRQ66_08255 (GlgX) [UGQ43263.1]
CBM50
  LRQ66_04020 [UGQ42497.1]